Oxidative phosphorylation in Micromonospora chersina

Class: Energy metabolism. Proteins placed by automatic annotation (unreviewed entries).

Member: cytochrome-c oxidase (EC 7.1.1.9). Genes: GA0070603_1440 (A0A1C6UFH9), GA0070603_2828 (A0A1C6UZK4)
  4 Fe(II)-[cytochrome c] + O2 + 8 H(+)(in) = 4 Fe(III)-[cytochrome c] + 2 H2O + 4 H(+)(out) [RHEA:11436]
